RNA processing > pre-mRNA splicing > U6-associated LSm accessory ribonucleoprotein complex > component LSm2
Ceratophyllum demersum, MapMan bin assignment (PLAZA 5.0)

Identifier: 16.2.3.2
Parent bin: RNA processing > pre-mRNA splicing > U6-associated LSm accessory ribonucleoprotein complex

Genes assigned to this bin (3):
- CDE05G0374
- CDE11G0229
- CDE11G0885
